A KEGG organism pathway
Organism: Gloeomargarita lithophora (Prokaryotes > Bacteria > Cyanobacteriota > Gloeomargarita)
Projected from a reference pathway through KEGG orthologs, so not all of it need apply to this organism.

[Reactions]
di-trans,poly-cis-Undecaprenyl diphosphate => di-trans,poly-cis-Undecaprenyl phosphate. di-trans,poly-cis-Undecaprenyl diphosphate + H2O <=> di-trans,poly-cis-Undecaprenyl phosphate + Orthophosphate (R05627, EC 3.6.1.27). Catalysed by undecaprenyl-diphosphatase: bacA (GlitD10_0333).
UDP-N-acetyl-D-glucosamine + di-trans,poly-cis-Undecaprenyl phosphate => N-Acetyl-alpha-D-glucosaminyl-diphospho-ditrans,octacis-undecaprenol. UDP-N-acetyl-D-glucosamine + di-trans,poly-cis-Undecaprenyl phosphate <=> N-Acetyl-alpha-D-glucosaminyl-diphospho-ditrans,octacis-undecaprenol + UMP (R12859, EC 2.7.8.33). Catalysed by UDP-GlcNAc:undecaprenyl-phosphate/decaprenyl-phosphate GlcNAc-1-phosphate transferase: GlitD10_2916.
N-Acetyl-alpha-D-glucosaminyl-diphospho-ditrans,octacis-undecaprenol + UDP-N-acetyl-D-mannosamine => N-Acetyl-beta-D-mannosaminyl-(1->4)-N-acetyl-alpha-D-glucosaminyl-diphospho-ditrans,octacis-undecaprenol. UDP-N-acetyl-D-mannosamine + N-Acetyl-alpha-D-glucosaminyl-diphospho-ditrans,octacis-undecaprenol <=> N-Acetyl-beta-D-mannosaminyl-(1->4)-N-acetyl-alpha-D-glucosaminyl-diphospho-ditrans,octacis-undecaprenol + UDP (R06129, EC 2.4.1.187). Catalysed by N-acetylglucosaminyldiphosphoundecaprenol N-acetyl-beta-D-mannosaminyltransferase: rffM (GlitD10_0543).

[Other genes on the map]
GlitD10_1934: cell envelope-related transcriptional attenuator [K01005; EC 2.7.8.-]

This pathway is Teichoic acid biosynthesis - Gloeomargarita lithophora.
KEGG pathway glt00552
Class: Metabolism > Glycan biosynthesis and metabolism
